A KEGG organism pathway
Organism: Halobaculum rubrum (Prokaryotes > Archaea > Methanobacteriota > Halobaculum)
The steps and any description are KEGG's general ones. This genome's genes are matched to them by orthology.

Reactions:
  1D-myo-Inositol 3-phosphate => myo-Inositol. 1D-myo-Inositol 3-phosphate + H2O <=> myo-Inositol + Orthophosphate (R01187, EC 3.1.3.25). Catalysed by myo-inositol-1(or 4)-monophosphatase: K6T25_09825, K6T25_10910, K6T25_00210.
  Inositol 1-phosphate => myo-Inositol. Inositol 1-phosphate + H2O <=> myo-Inositol + Orthophosphate (R01185, EC 3.1.3.25). Catalysed by myo-inositol-1(or 4)-monophosphatase: K6T25_09825, K6T25_10910, K6T25_00210.
  3-Oxopropanoate => Acetyl-CoA. 3-Oxopropanoate + CoA + NAD+ <=> Acetyl-CoA + CO2 + NADH + H+ (R00705, EC 1.2.1.18, 1.2.1.27). Catalysed by malonate-semialdehyde dehydrogenase (acetylating) / methylmalonate-semialdehyde dehydrogenase: K6T25_13960.
  3-Oxopropanoate => Acetyl-CoA. 3-Oxopropanoate + CoA + NADP+ <=> Acetyl-CoA + CO2 + NADPH + H+ (R00706, EC 1.2.1.18). Catalysed by malonate-semialdehyde dehydrogenase (acetylating) / methylmalonate-semialdehyde dehydrogenase: K6T25_13960.
  Glycerone phosphate => D-Glyceraldehyde 3-phosphate. D-Glyceraldehyde 3-phosphate <=> Glycerone phosphate (R01015, EC 5.3.1.1). Catalysed by triosephosphate isomerase (TIM): tpiA (K6T25_12315).
  myo-Inositol 4-phosphate => myo-Inositol. myo-Inositol 4-phosphate + H2O <=> myo-Inositol + Orthophosphate (R01186, EC 3.1.3.25). Catalysed by myo-inositol-1(or 4)-monophosphatase: K6T25_09825, K6T25_10910, K6T25_00210.

This pathway is Inositol phosphate metabolism - Halobaculum rubrum.
KEGG pathway hrm00562
Class: Metabolism > Carbohydrate metabolism
